Lipid IV(A) biosynthesis in alpha proteobacterium IMCC14465

Class: Glycolipid biosynthesis. Proteins placed by automatic annotation (unreviewed entries).

Sub-pathway: lipid IV(A) from (3R)-3-hydroxytetradecanoyl-[acyl-carrier-protein] and UDP-N-acetyl-alpha-D-glucosamine
Step 1 of 6: acyl-[acyl-carrier-protein]--UDP-N-acetylglucosamine O-acyltransferase (EC 2.3.1.129). Genes: lpxA (IMCC14465_00400, J9DJV0)
  a (3R)-hydroxyacyl-[ACP] + UDP-N-acetyl-alpha-D-glucosamine = a UDP-3-O-[(3R)-3-hydroxyacyl]-N-acetyl-alpha-D-glucosamine + holo-[ACP] [RHEA:67812]
Step 2 of 6: UDP-3-O-acyl-N-acetylglucosamine deacetylase (EC 3.5.1.108). Genes: lpxC (IMCC14465_04010, J9DYE2)
  a UDP-3-O-[(3R)-3-hydroxyacyl]-N-acetyl-alpha-D-glucosamine + H2O = a UDP-3-O-[(3R)-3-hydroxyacyl]-alpha-D-glucosamine + acetate [RHEA:67816]
Step 6 of 6: tetraacyldisaccharide 4'-kinase (EC 2.7.1.130). Genes: lpxK (IMCC14465_11560, J9A4Q7)
  a lipid A disaccharide + ATP = a lipid IVA + ADP + H(+) [RHEA:67840]
